# Chloroalkane and chloroalkene degradation - Halomonas halophila
KEGG pathway hhao00625
Organism: Halomonas halophila (Prokaryotes > Bacteria > other Gammaproteobacteria > Halomonas)
Genes are placed on KEGG's reference pathway by orthology. The organism may not use every step.
Class: Metabolism > Xenobiotics biodegradation and metabolism

Reactions:
Formaldehyde => Formate. Formaldehyde + NAD+ + H2O <=> Formate + NADH + H+ (R00604, EC 1.2.1.46). Catalysed by glutathione-independent formaldehyde dehydrogenase: fdhA (QWG60_12960).
Chloroacetic acid => Glycolate. Chloroacetic acid + H2O <=> Glycolate + Hydrochloric acid (R05287, EC 3.8.1.2). Catalysed by 2-haloacid dehalogenase: QWG60_03485.
trans-3-Chloro-2-propene-1-ol => trans-3-Chloroallyl aldehyde. trans-3-Chloro-2-propene-1-ol + NAD+ <=> trans-3-Chloroallyl aldehyde + NADH + H+ (R05233, EC 1.1.1.1). Catalysed by S-(hydroxymethyl)glutathione dehydrogenase / alcohol dehydrogenase: QWG60_13020; alcohol dehydrogenase, propanol-preferring: adhP (QWG60_03305), QWG60_11950.
cis-3-Chloro-2-propene-1-ol => cis-3-Chloroallyl aldehyde. cis-3-Chloro-2-propene-1-ol + NAD+ <=> cis-3-Chloroallyl aldehyde + NADH + H+ (R05234, EC 1.1.1.1). Catalysed by S-(hydroxymethyl)glutathione dehydrogenase / alcohol dehydrogenase: QWG60_13020; alcohol dehydrogenase, propanol-preferring: adhP, QWG60_11950.
